Organism: Candidatus Puniceispirillum marinum IMCC1322, genome GCF_000024465.1 (Alphaproteobacteria); 1 of 1 orthologous groups of one pathway present.

- Eda, 2-keto-3-deoxy-6-phosphogluconate aldolase (COG0800; EC 4.1.2.14): SAR116_RS10225 (WP_041860913.1, 210 aa)

Pathway or system: Entner-Doudoroff pathway.
